Threonine and Lysine Metabolism in Knoellia subterranea KCTC 19937
Subsystem of EMBL GEMs Knoellia subterranea KCTC 19937, a genome-scale metabolic model of Knoellia subterranea KCTC 19937. It holds 13 reactions and 18 genes.
The model file names no subsystems; reactions are grouped by the subsystem or pathway that their identifiers have in BiGG, VMH, KEGG or MetaCyc, so a group may be only a fragment of its pathway.

- L-Aspartate + ATP <-> 4-Phospho-L-aspartate + ADP in the cytosol. Aspartate kinase (EC 2.7.2.4), encoded by WP_035903523.1.
- L-Aspartate 4-semialdehyde + NADP+ + Phosphate <-> 4-Phospho-L-aspartate + H+ + NADPH in the cytosol. Aspartate-semialdehyde dehydrogenase (EC 1.2.1.11), encoded by WP_035901702.1 or WP_052112027.1.
- L-Allo-threonine + NADP+ <-> L-2-Amino-3-oxobutanoate + H+ + NADPH in the cytosol. L-allo-threonine dehydrogenase (EC 1.1.1.381), encoded by WP_035904271.1 or WP_035906461.1.
- L-Homoserine + NADP+ <-> L-Aspartate 4-semialdehyde + H+ + NADPH in the cytosol. Homoserine dehydrogenase (NADPH) (EC 1.1.1.3), encoded by WP_035902698.1.
- L-Aspartate 4-semialdehyde + Pyruvate -> 2,3-Dihydrodipicolinate + H+ + 2 H2O in the cytosol. Dihydrodipicolinate synthase, encoded by WP_035901814.1 or WP_035903472.1.
- 2,3-Dihydrodipicolinate + H+ + NADPH -> NADP+ + 2,3,4,5-Tetrahydrodipicolinate in the cytosol. Dihydrodipicolinate reductase (NADPH) (EC 1.3.1.26), encoded by WP_035901830.1.
- H2O + Succinyl-CoA + 2,3,4,5-Tetrahydrodipicolinate -> CoA + N-Succinyl-2-L-amino-6-oxoheptanedioate in the cytosol. Tetrahydrodipicolinate succinylase (EC 2.3.1.117), encoded by WP_035902412.1.
- 2-Oxoglutarate + N-Succinyl-LL-2,6-diaminoheptanedioate <-> L-Glutamate + N-Succinyl-2-L-amino-6-oxoheptanedioate in the cytosol. Succinyldiaminopimelate transaminase (EC 2.6.1.17), encoded by WP_035902420.1 or WP_035906142.1.
- ATP + L-Homoserine -> ADP + H+ + O-Phospho-L-homoserine in the cytosol. Homoserine kinase (EC 2.7.1.39), encoded by WP_035902295.1.
- H2O + O-Phospho-L-homoserine -> Phosphate + L-Threonine in the cytosol. Threonine synthase (EC 4.2.3.1), encoded by WP_035902296.1.
- H2O + N-Succinyl-LL-2,6-diaminoheptanedioate -> LL-2,6-Diaminoheptanedioate + Succinate in the cytosol. Succinyl-diaminopimelate desuccinylase (EC 3.5.1.18), encoded by WP_035902408.1 or WP_035903107.1.
- LL-2,6-Diaminoheptanedioate <-> Meso-2,6-Diaminoheptanedioate in the cytosol. Diaminopimelate epimerase (EC 5.1.1.7), encoded by WP_052111561.1.
- Meso-2,6-Diaminoheptanedioate + H+ -> CO2 + L-Lysine in the cytosol. Diaminopimelate decarboxylase (EC 4.1.1.20), encoded by WP_035902297.1.

Genes: WP_035901702.1, WP_052112027.1, WP_035903523.1, WP_035904271.1, WP_035906461.1, WP_035902297.1, WP_052111561.1, WP_035901830.1, WP_035901814.1, WP_035903472.1, WP_035902698.1, WP_035902295.1, WP_035902408.1, WP_035903107.1, WP_035902420.1, WP_035906142.1, WP_035902412.1, WP_035902296.1